Organism: Rhodobacter viridis. Proteins placed by automatic annotation (unreviewed entries).

Sub-pathway: D-alanine from L-alanine
Step 1 of 1: alanine racemase (EC 5.1.1.1). Genes: C8J30_101226 (A0A318UGZ2)
  L-alanine = D-alanine [RHEA:20249]

Pathway: D-alanine biosynthesis (amino-acid biosynthesis) in Rhodobacter viridis.
